A KEGG organism pathway
Organism: Streptomyces longhuiensis (Prokaryotes > Bacteria > Actinomycetota > Streptomyces)
Derived from the reference map by orthology, which does not show that the pathway is active here.

[Interactions and regulation (reference wiring, genes placed by orthology)]
* Vancomycin is linked to LGI35_00730 [vanSAc] (relation type not given).

[Genes]
* mraY (LGI35_14340): phospho-N-acetylmuramoyl-pentapeptide-transferase [K01000; EC 2.7.8.13]
* alr (LGI35_26610): alanine racemase [K01775; EC 5.1.1.1]
* LGI35_30540: D-alanine--D-alanine ligase [K01921; EC 6.3.2.4]
* LGI35_14345: UDP-N-acetylmuramoyl-tripeptide--D-alanyl-D-alanine ligase [K01929; EC 6.3.2.10]
* LGI35_01700: UDP-N-acetylglucosamine--N-acetylmuramyl-(pentapeptide) pyrophosphoryl-undecaprenol N-acetylglucosamine transferase [K02563; EC 2.4.1.227]
* LGI35_05385: UDP-N-acetylglucosamine--N-acetylmuramyl-(pentapeptide) pyrophosphoryl-undecaprenol N-acetylglucosamine transferase [K02563; EC 2.4.1.227]
* murG (LGI35_14325): undecaprenyldiphospho-muramoylpentapeptide beta-N-acetylglucosaminyltransferase [K02563; EC 2.4.1.227]
* LGI35_10070: M15 family metallopeptidase [K08641; EC 3.4.13.22]
* LGI35_00730: HAMP domain-containing histidine kinase [K18351; EC 2.7.13.3]

This pathway is Vancomycin resistance - Streptomyces longhuiensis.
KEGG pathway slon01502
Class: Human Diseases > Drug resistance: antimicrobial

Vancomycin (VCM) is a glycopeptide antibiotic agent that inhibits the synthesis of peptidolgycan in the production of bacterial cell walls. It is active in most Gram-positive bacteria and acts by binding to the D-Ala-D-Ala C-terminus of pentapeptide, thus blocking the addition of subunits to the peptidoglycan backbone. The resistance to VCM was first described among enterococci in the late 1980s in Europe. Subsequently, vancomycin-resistant enteococci (VRE) have been observed in many countries. The genes encoding resistance are carried on plasmids that can tranfer themselves from cell to cell and on tranponsons that can jump from plamids to the chromosome. Up to now, at least six resistance operon types are characterized, namely VanA, VanB, VanC, VanD, VanE and VanG. The VanA and VanB operons are detected on plasmids or in the chromosome, whereas the rest are found in the chromosome. In addition, Streptomyces, which is non-pathogenic, non-glycopeptide-producing actinomycete, also shows high-level resistance to VCM. In Streptomyces, novel genes (vanK and vanJ) are characterized with no counterparts found in the resistance clusters of pathogenic bacteria. The expression of vancomycin resistance pathway is induced by the VanS-VanR two component system, and D-Ala-D-Lac or D-Ala-D-Ser dipsipeptides are formed in place of D-Ala-D-Ala dipeptide. Thus, VCM cannot bind to pentadepsipeptide[D-Lac] or pentadepsipeptide[D-Ser]. The D-Ala-D-Lac variation shows high levels of resistance to VCM, especially in VanA type, wheras the D-Ala-D-Ser variation shows low levels of resistance. The modified pepidoglycan can interact with cross-linking enzymes (PBPs), thus cell wall is successfully formed.
